Organism: Streptomyces cacaoi. Proteins placed by automatic annotation (unreviewed entries).

Sub-pathway: chorismate from D-erythrose 4-phosphate and phosphoenolpyruvate
Step 1 of 7: 3-deoxy-7-phosphoheptulonate synthase (EC 2.5.1.54). Genes: SCA03_35650 (A0A4Y3R050), aroH (SCA03_48480, A0A4Y3R641)
  D-erythrose 4-phosphate + phosphoenolpyruvate + H2O = 7-phospho-2-dehydro-3-deoxy-D-arabino-heptonate + phosphate [RHEA:14717]
Step 2 of 7: 3-dehydroquinate synthase (EC 4.2.3.4). Genes: aroB (SCA03_34000, A0A4Y3R0U8)
  7-phospho-2-dehydro-3-deoxy-D-arabino-heptonate = 3-dehydroquinate + phosphate [RHEA:21968]
Step 3 of 7: 3-dehydroquinate dehydratase (EC 4.2.1.10). Genes: aroQ (SCA03_36640, A0A4Y3R2X6)
  3-dehydroquinate = 3-dehydroshikimate + H2O [RHEA:21096]
Step 5 of 7: shikimate kinase (EC 2.7.1.71). Genes: aroK (SCA03_34010, A0A4Y3R4I9)
  shikimate + ATP = 3-phosphoshikimate + ADP + H(+) [RHEA:13121]
Step 6 of 7: 3-phosphoshikimate 1-carboxyvinyltransferase (EC 2.5.1.19). Genes: aroA (SCA03_01040, A0A4Y3QSB5), aroA1 (SCA03_31690, A0A4Y3R1P9)
  3-phosphoshikimate + phosphoenolpyruvate = 5-O-(1-carboxyvinyl)-3-phosphoshikimate + phosphate [RHEA:21256]
Step 7 of 7: chorismate synthase (EC 4.2.3.5). Genes: aroC (SCA03_34020, A0A4Y3R002)
  5-O-(1-carboxyvinyl)-3-phosphoshikimate = chorismate + phosphate [RHEA:21020]

Pathway: chorismate biosynthesis (metabolic intermediate biosynthesis) in Streptomyces cacaoi.
